# Multi-process regulation > phosphatidylinositol and inositol phosphate system > degradation > inositol-phosphate monophosphatase (IMPL)

Organism: Brassica napus
Source: MapMan bin assignment (PLAZA 5.0)

Genes assigned to this bin (2):
- C05p30360
- A09p35050

Identifier: 27.5.2.2
Parent bin: Multi-process regulation > phosphatidylinositol and inositol phosphate system > degradation
